L-cysteine biosynthesis in Halonotius aquaticus

Class: Amino-acid biosynthesis. Proteins placed by automatic annotation (unreviewed entries).

Other members. Genes: DM826_05435 (A0A3A6QCG6)
